One subsystem of EMBL GEMs Buchnera aphidicola Diuraphis noxia, a genome-scale metabolic model of Buchnera aphidicola Diuraphis noxia: 10 reactions and 9 genes.
The model file names no subsystems; reactions are grouped by the subsystem or pathway that their identifiers have in BiGG, VMH, KEGG or MetaCyc, so a group may be only a fragment of its pathway.

reaction | equation | compartment | EC | gene rule | PMID
Glucose 6-phosphate dehydrogenase | D-Glucose 6-phosphate + Nicotinamide adenine dinucleotide phosphate <=> 6-phospho-D-glucono-1,5-lactone + H+ + Nicotinamide adenine dinucleotide phosphate - reduced | cytosol | 1.1.1.49 | WP_082248321.1 | -
6-phosphogluconolactonase | 6-phospho-D-glucono-1,5-lactone + H2O => 6-Phospho-D-gluconate + H+ | cytosol | 3.1.1.31 | WP_075433327.1 | -
Phosphogluconate dehydrogenase | 6-Phospho-D-gluconate + Nicotinamide adenine dinucleotide phosphate => CO2 + Nicotinamide adenine dinucleotide phosphate - reduced + D-Ribulose 5-phosphate | cytosol | 1.1.1.44 | WP_075433168.1 | -
Ribulose 5-phosphate 3-epimerase | D-Ribulose 5-phosphate <=> D-Xylulose 5-phosphate | cytosol | 5.1.3.1 | WP_075433540.1 | -
Transketolase | Alpha-D-Ribose 5-phosphate + D-Xylulose 5-phosphate <=> Glyceraldehyde 3-phosphate + Sedoheptulose 7-phosphate | cytosol | 2.2.1.1 | WP_075433154.1 | -
Transaldolase | Glyceraldehyde 3-phosphate + Sedoheptulose 7-phosphate <=> D-Erythrose 4-phosphate + D-Fructose 6-phosphate | cytosol | 2.2.1.2 | WP_075433153.1 | -
Sedoheptulose 1,7-bisphosphate D-glyceraldehyde-3-phosphate-lyase | Sedoheptulose 1,7-bisphosphate <=> Dihydroxyacetone phosphate + D-Erythrose 4-phosphate | cytosol | 4.1.2.13 | WP_075433466.1 | -
Transketolase | D-Erythrose 4-phosphate + D-Xylulose 5-phosphate <=> D-Fructose 6-phosphate + Glyceraldehyde 3-phosphate | cytosol | 2.2.1.1 | WP_075433154.1 | -
Phosphofructokinase (s7p) | ATP + Sedoheptulose 7-phosphate => ADP + H+ + Sedoheptulose 1,7-bisphosphate | cytosol | 2.7.1.11 | WP_075433339.1 | -
Ribose-5-phosphate isomerase | Alpha-D-Ribose 5-phosphate <=> D-Ribulose 5-phosphate | cytosol | 5.3.1.6 | WP_075433433.1 | -

Subsystem: Pentose phosphate pathway